DTDP-L-rhamnose biosynthesis in Sutcliffiella cohnii

Class: Carbohydrate biosynthesis. Proteins placed by automatic annotation (unreviewed entries).

Member: dTDP-4-dehydrorhamnose 3,5-epimerase (EC 5.1.3.13). Genes: BC6307_04795 (A0A223KML7)
  dTDP-4-dehydro-6-deoxy-alpha-D-glucose = dTDP-4-dehydro-beta-L-rhamnose [RHEA:16969]
